UQCRFS1P1: predicted functional interactions
Reactome functional interaction network. Organism: Homo sapiens.

UQCRFS1P1 has a predicted functional interaction (classifier score) with ATP5PB (0.88), COX5A (0.88), CYC1 (0.95), CYCS (0.88), SLC25A4 (0.94), UQCR10 (0.92), UQCRB (0.93), UQCRC1 (0.92), UQCRH (0.89), UQCRHL (0.89), UQCRQ (0.95).